Reactive oxygen species (ROS) homeostasis

Organism: Solanum lycopersicum
Source: Plant Reactome R-SLY-9607141

Inferred computationally, by protein orthology, from the curated rice pathway; names of forms and residue numbers follow that pathway's proteins.

Part of: Detoxification; Root angle formation: elongation and curvature response
Contains the pathways:
- Generation of superoxide radicals
- Removal of superoxide radicals

Participating genes (sub-pathways included) (13): FESOD, LOC101248277, LOC101251928, LOC101253004, LOC101255765, LOC101256231, LOC101256386, LOC101258987, LOC101265614, RBOH1, SODCC.1, SODCP.2, Solyc07g042460.2
Oryza sativa Japonica Group genes: CPK13, CPK5, RBOHE, RBOHF